Pathway: Biosynthesis of various other secondary metabolites - Kutzneria sp. CA-103260
KEGG pathway kut00997
Organism: Kutzneria sp. CA-103260 (Prokaryotes > Bacteria > Actinomycetota > Kutzneria)
Genes are placed on KEGG's reference pathway by orthology. The organism may not use every step.
Class: Metabolism > Biosynthesis of other secondary metabolites

## Cyclooctatin biosynthesis, dimethylallyl-PP + isopentenyl-PP => cyclooctatin (module M00921, partly present)
1. Isopentenyl diphosphate => Geranylgeranyl diphosphate. Dimethylallyl diphosphate + Isopentenyl diphosphate <=> Diphosphate + Geranyl diphosphate (R01658, EC 2.5.1.1). Catalysed by geranylgeranyl diphosphate synthase, type I: JJ691_03830, JJ691_07070, JJ691_29930, JJ691_60860, JJ691_71450, JJ691_98630. Then: Geranyl diphosphate + Isopentenyl diphosphate <=> Diphosphate + trans,trans-Farnesyl diphosphate (R02003, EC 2.5.1.10). Catalysed by geranylgeranyl diphosphate synthase, type I: JJ691_03830, JJ691_07070, JJ691_29930, JJ691_60860, JJ691_71450, JJ691_98630. Then: trans,trans-Farnesyl diphosphate + Isopentenyl diphosphate <=> Diphosphate + Geranylgeranyl diphosphate (R02061, EC 2.5.1.29). Catalysed by geranylgeranyl diphosphate synthase, type I: JJ691_03830, JJ691_07070, JJ691_29930, JJ691_60860, JJ691_71450, JJ691_98630.
2. Geranylgeranyl diphosphate => Cyclooctat-9-en-7-ol. Reaction R10763. No gene is listed for this step.
3. Cyclooctat-9-en-7-ol => Cyclooctat-9-ene-5,7-diol. Cyclooctat-9-en-7-ol + Reduced acceptor + Oxygen <=> Cyclooctat-9-ene-5,7-diol + Acceptor + H2O (R12177, EC 1.14.99.61). Catalysed by cyclooctat-9-en-7-ol 5-monooxygenase: JJ691_12260.
4. Cyclooctat-9-ene-5,7-diol => Cyclooctatin. Reaction R12178. No gene is listed for this step.

## Grixazone biosynthesis, aspartate 4-semialdehyde => grixazone B (module M00905, partly present)
1. L-Aspartate 4-semialdehyde => 2-Amino-4,5-dihydroxy-6-oxo-7-(phosphooxy)heptanoate. 2-Amino-4,5-dihydroxy-6-oxo-7-(phosphooxy)heptanoate <=> Glycerone phosphate + L-Aspartate 4-semialdehyde (R10673, EC 4.1.2.56). Catalysed by 2-amino-4,5-dihydroxy-6-oxo-7-(phosphooxy)heptanoate synthase: JJ691_51010.
2. 2-Amino-4,5-dihydroxy-6-oxo-7-(phosphooxy)heptanoate => 3-Amino-4-hydroxybenzoate. 2-Amino-4,5-dihydroxy-6-oxo-7-(phosphooxy)heptanoate <=> 3-Amino-4-hydroxybenzoate + Orthophosphate + 2 H2O (R10469, EC 4.1.99.20). Catalysed by 3-amino-4-hydroxybenzoic acid synthase: JJ691_51000.
3. 3-Amino-4-hydroxybenzoate => Grixazone B. Reaction R10720. No gene is listed for this step.
